# Protein homeostasis > ubiquitin-proteasome system > membrane-associated protein degradation > ER-associated protein degradation (ERAD) > delivery to proteasome > ubiquitin shuttling factor (DSK2)

Organism: Eragrostis curvula
Source: MapMan bin assignment (PLAZA 5.0)

Genes assigned to this bin (4):
EJB05_08128, EJB05_23559, EJB05_23560, EJB05_28847

Identifier: 19.2.4.2.4.3
Parent bin: Protein homeostasis > ubiquitin-proteasome system > membrane-associated protein degradation > ER-associated protein degradation (ERAD) > delivery to proteasome
